Organism: Arachis ipaensis
Source: PlantRegMap
Method: promoter scan with the factor's binding motif, no further support

Genes with the motif in their promoter (319):
Araip.H7U4C, Araip.JE19H, Araip.5DE83, Araip.A7VPV, Araip.5YB59, Araip.CP9Z9, Araip.S78KR, Araip.Y5EIH, Araip.BU4Y3, Araip.WJS5F, Araip.3U6MH, Araip.3H8P1, Araip.FLM0P, Araip.72F7T, Araip.0E4ZE, Araip.A1KWI, Araip.C71W6, Araip.RX5DE, Araip.C3YKC, Araip.7R167, Araip.22SA0, Araip.AL44I, Araip.NAY3U, Araip.0166L, Araip.Z4GMI,
Araip.GB3C5, Araip.74V4S, Araip.0K6WR, Araip.1JM0U, Araip.N8VG5, Araip.T2MUK, Araip.FUR62, Araip.Y4U5Z, Araip.P3PV3, Araip.XD91V, Araip.66BVS, Araip.EG81N, Araip.XSN9B, Araip.FM2BB, Araip.LKG7G, Araip.0P83G, Araip.I142F, Araip.W62TA, Araip.4LP0Y, Araip.1QD6Q, Araip.FP3EP, Araip.HF7Z2, Araip.340VL, Araip.EJ34Y, Araip.J8WZX,
Araip.5P3K3, Araip.JZ9RN, Araip.W7ZN3, Araip.5883S, Araip.7B4UV, Araip.13TMR, Araip.MC5BF, Araip.RRM13, Araip.VRI6N, Araip.VF28S, Araip.SQD8Z, Araip.D9UPW, Araip.XKV67, Araip.IE5FR, Araip.5BW1N, Araip.NS1DG, Araip.7Y4RM, Araip.2J11S, Araip.NXW1H, Araip.8W57D, Araip.UL8N5, Araip.Q3UXH, Araip.UG9CS, Araip.P6JQZ, Araip.7C3BB,
Araip.0JK6A, Araip.C6FKE, Araip.TIV22, Araip.B7X4M, Araip.TYI0C, Araip.7R41K, Araip.79P5T, Araip.0SG8W, Araip.U92U4, Araip.KW327, Araip.Z3SXM, Araip.BE2FC, Araip.TH1R0, Araip.U3VBH, Araip.FH0QI, Araip.BT6JK, Araip.H7HAS, Araip.L97JI, Araip.L9418, Araip.L2IVK, Araip.C9KG4, Araip.P5MFH, Araip.XYR3M, Araip.GS257, Araip.698LF,
Araip.8PN72, Araip.JVL4R, Araip.1ZF0B, Araip.105W2, Araip.LK7AJ, Araip.A45CL, Araip.ZZ82L, Araip.GJ5XT, Araip.A2429, Araip.5FU91, Araip.GJ9DK, Araip.BF0V2, Araip.F8EPN, Araip.A77LH, Araip.T21AJ, Araip.KB117, Araip.TK84U, Araip.4IJ9Q, Araip.FI6NM, Araip.U9GJS, Araip.72R5X, Araip.Z4GH4, Araip.CI0BZ, Araip.ZJH3Q, Araip.I5JFE,
Araip.SS61C, Araip.R2S8V, Araip.9P8WC, Araip.ZP5QD, Araip.JRH45, Araip.IV6CJ, Araip.X2WI3, Araip.BU5J8, Araip.AVY5P, Araip.3TF4X, Araip.N3G74, Araip.KTN4Q, Araip.C3PGN, Araip.SUC7B, Araip.4A57R, Araip.UR8RX, Araip.J82ZK, Araip.P5Z86, Araip.27EE4, Araip.RPP7Y, Araip.Q1GLT, Araip.RE11A, Araip.8ZE1Y, Araip.LEG4Y, Araip.QSF67,
Araip.F3YGN, Araip.6L5T3, Araip.N1RTY, Araip.FL8RE, Araip.H6S1B, Araip.C4A9H, Araip.WG8AY, Araip.365IL, Araip.635QE, Araip.H1DW9, Araip.70IYK, Araip.MK53L, Araip.F6G6S, Araip.486II, Araip.C92HZ, Araip.9R7P2, Araip.C2Z2B, Araip.Z8I6B, Araip.FA4TA, Araip.3N29E, Araip.18WS6, Araip.GIK38, Araip.6QN6H, Araip.W109U, Araip.AER6S,
Araip.FAS74, Araip.FE4L6, Araip.A7TI1, Araip.87I9S, Araip.M9ZRH, Araip.AG0F8, Araip.9XA19, Araip.JWI1I, Araip.YQW1G, Araip.Z8IC2, Araip.58W7K, Araip.NFE0Q, Araip.5Z42Z, Araip.L7U54, Araip.P02AI, Araip.0YB05, Araip.23JFB, Araip.JX56Z, Araip.45C7C, Araip.4L6TT, Araip.S0CGL, Araip.6P3J9, Araip.FZ5TE, Araip.Z931C, Araip.W26N0,
Araip.CJH2X, Araip.77LN0, Araip.VL1VU, Araip.F2UNL, Araip.1X51L, Araip.07C4G, Araip.TB0GJ, Araip.889R0, Araip.AD8XZ, Araip.61Y1H, Araip.G83CI, Araip.N6YYG, Araip.5L0Y4, Araip.I5203, Araip.4V07C, Araip.6L514, Araip.AMF20, Araip.661VQ, Araip.DZ8CI, Araip.DB593, Araip.9B8S3, Araip.I6KEH, Araip.8GU9K, Araip.M9SP4, Araip.Z6MAB,
Araip.85DUV, Araip.37CJP, Araip.I9LCR, Araip.CP1NN, Araip.Y5NPN, Araip.C52I9, Araip.A23N6, Araip.K91M4, Araip.A9CVZ, Araip.T6D38, Araip.T0HNQ, Araip.PVZ7B, Araip.K3I8J, Araip.FK8A4, Araip.B2DCN, Araip.0B03Z, Araip.GU9EZ, Araip.M2EF2, Araip.XBL2E, Araip.EN88B, Araip.Y8LB1, Araip.JIU2X, Araip.EB9H7, Araip.HMN25, Araip.6IS1R,
Araip.PFR27, Araip.K8T47, Araip.8JS6B, Araip.ZHZ51, Araip.ND9SL, Araip.V5LSC, Araip.92CPA, Araip.NU2XV, Araip.KU50L, Araip.YZ3J1, Araip.7T4CY, Araip.A9KM0, Araip.VZZ1B, Araip.44MNP, Araip.TS7A5, Araip.Z3QMV, Araip.4035V, Araip.IZH0X, Araip.BN787, Araip.Q3GAG, Araip.C2F0C, Araip.I6LMJ, Araip.NGP0R, Araip.I1KE0, Araip.9X632,
Araip.7LD9B, Araip.SID2L, Araip.BL8S7, Araip.TXS4L, Araip.88THY, Araip.JTE7V, Araip.8SD3F, Araip.U28CK, Araip.9Z9Q0, Araip.GUI3M, Araip.7DY1V, Araip.54FBG, Araip.T8YCD, Araip.I5KVF, Araip.9F52R, Araip.G6LPB, Araip.K8B6Z, Araip.J3G5A, Araip.531CJ, Araip.Q7KE2, Araip.FQV1P, Araip.DEL70, Araip.E9AXK, Araip.23JFN, Araip.Y465W,
Araip.389PD, Araip.3H5FF, Araip.866IZ, Araip.NCC8S, Araip.B3FU7, Araip.X3PJD, Araip.B6BVQ, Araip.K4U19, Araip.EAR2R, Araip.8XG4E, Araip.E7AL7, Araip.T6FRX, Araip.EH83E, Araip.70MDY, Araip.Q36GV, Araip.08VZ4, Araip.NM07X, Araip.893WA, Araip.000WR

Regulon: Araip.E51AM targets
